Cysteine and methionine metabolism - Kordia antarctica
KEGG pathway kan00270
Organism: Kordia antarctica (Prokaryotes > Bacteria > Bacteroidota > Kordia)
Genes are placed on KEGG's reference pathway by orthology. The organism may not use every step.
Class: Metabolism > Amino acid metabolism

[Methionine degradation (module M00035, complete in this genome)]
1) L-Methionine => S-Adenosyl-L-methionine. Orthophosphate + Diphosphate + S-Adenosyl-L-methionine <=> ATP + L-Methionine + H2O (R00177, EC 2.5.1.6). Catalysed by S-adenosylmethionine synthetase: metK (IMCC3317_37260).
2) S-Adenosyl-L-methionine => S-Adenosyl-L-homocysteine. S-Adenosyl-L-methionine + DNA cytosine <=> S-Adenosyl-L-homocysteine + 5-Methylcytosine in DNA (R04858, EC 2.1.1.37). Catalysed by DNA (cytosine-5)-methyltransferase 1: haeIIIM (IMCC3317_00230), hpaIIM_1 (IMCC3317_04570), hhaIM_1 (IMCC3317_17040), hhaIM_2 (IMCC3317_29760), hpaIIM_2 (IMCC3317_38890).
3) S-Adenosyl-L-homocysteine => L-Homocysteine. S-Adenosyl-L-homocysteine + H2O <=> Adenosine + L-Homocysteine (R00192, EC 3.13.2.1). Catalysed by adenosylhomocysteinase: ahcY (IMCC3317_25460).
4) L-Serine + L-Homocysteine => L-Cystathionine. L-Serine + L-Homocysteine <=> L-Cystathionine + H2O (R01290, EC 4.2.1.22). Catalysed by cystathionine beta-synthase: cbs_1 (IMCC3317_12620), cbs_2 (IMCC3317_18030).

[Methionine biosynthesis, aspartate => homoserine => methionine (module M00017, partly present)]
1) L-Aspartate => 4-Phospho-L-aspartate. ATP + L-Aspartate <=> ADP + 4-Phospho-L-aspartate (R00480, EC 2.7.2.4). Catalysed by aspartate kinase: lysC (IMCC3317_32650); bifunctional aspartokinase / homoserine dehydrogenase 1: thrA_1 (IMCC3317_13370), thrA_2 (IMCC3317_37290).
2) 4-Phospho-L-aspartate => L-Aspartate 4-semialdehyde. L-Aspartate 4-semialdehyde + Orthophosphate + NADP+ <=> 4-Phospho-L-aspartate + NADPH + H+ (R02291, EC 1.2.1.11). Catalysed by aspartate-semialdehyde dehydrogenase: asd (IMCC3317_29680).
3) L-Aspartate 4-semialdehyde <=> L-Homoserine. L-Homoserine + NAD+ <=> L-Aspartate 4-semialdehyde + NADH + H+ (R01773, EC 1.1.1.3). Catalysed by bifunctional aspartokinase / homoserine dehydrogenase 1: thrA_1, thrA_2. Alternatively: L-Homoserine + NADP+ <=> L-Aspartate 4-semialdehyde + NADPH + H+ (R01775, EC 1.1.1.3). Catalysed by bifunctional aspartokinase / homoserine dehydrogenase 1: thrA_1, thrA_2.
4) L-Homoserine <=> O-Succinyl-L-homoserine. Reaction R01777. No gene is listed for this step.
5) O-Succinyl-L-homoserine => L-Cystathionine. Reaction R03260. No gene is listed for this step.
6) From the product of step 3: L-Homoserine => O-Phospho-L-homoserine. ATP + L-Homoserine <=> ADP + O-Phospho-L-homoserine (R01771, EC 2.7.1.39). Catalysed by homoserine kinase: thrB_2 (IMCC3317_13380).
7) O-Phospho-L-homoserine => L-Cystathionine. Reaction R13363. No gene is listed for this step.
8) L-Cystathionine => L-Homocysteine. L-Cystathionine + H2O <=> L-Homocysteine + Ammonia + Pyruvate (R01286, EC 4.4.1.13). Catalysed by cysteine-S-conjugate beta-lyase: metB (IMCC3317_10240).
9) L-Homocysteine => L-Methionine. 5-Methyltetrahydrofolate + L-Homocysteine <=> Tetrahydrofolate + L-Methionine (R00946, EC 2.1.1.13). Catalysed by 5-methyltetrahydrofolate--homocysteine methyltransferase: metH_1 (IMCC3317_37440), metH_2 (IMCC3317_37450).

[Further reactions]
* L-Cystathionine <=> L-Cysteine. L-Cystathionine + H2O <=> L-Cysteine + Ammonia + 2-Oxobutanoate (R01001, EC 4.4.1.1). Catalysed by cystathionine gamma-lyase: metC (IMCC3317_31160).
* L-Methionine => Methanethiol. L-Methionine + H2O <=> Methanethiol + Ammonia + 2-Oxobutanoate (R00654, EC 4.4.1.11). Catalysed by methionine-gamma-lyase: mgl_2 (IMCC3317_45750).
* Methanethiol => L-Methionine. O-Acetyl-L-homoserine + Methanethiol <=> L-Methionine + Acetate (R00651, EC 2.5.1.49). Catalysed by O-acetylhomoserine (thiol)-lyase: mgl_1 (IMCC3317_37270).
* O-Acetyl-L-homoserine => L-Homocysteine. O-Acetyl-L-homoserine + Hydrogen sulfide <=> L-Homocysteine + Acetate (R01287, EC 2.5.1.49). Catalysed by O-acetylhomoserine (thiol)-lyase: mgl_1.
* O-Acetyl-L-homoserine => L-Homocysteine. O-Acetyl-L-homoserine + Thiosulfate + Thioredoxin + H+ <=> L-Homocysteine + Sulfite + Thioredoxin disulfide + Acetate (R02026). Catalysed by O-acetylhomoserine (thiol)-lyase: mgl_1.
* 2-Oxobutanoate <=> (S)-2-Aminobutanoate. (S)-2-Aminobutanoate + 2-Oxoglutarate <=> 2-Oxobutanoate + L-Glutamate (R10991, EC 2.6.1.42). Catalysed by branched-chain amino acid aminotransferase: pabC (IMCC3317_10790), ilvE (IMCC3317_15490), ilvK (IMCC3317_21610).
* O-Succinyl-L-homoserine => L-Homocysteine. O-Succinyl-L-homoserine + Hydrogen sulfide <=> L-Homocysteine + Succinate (R01288, EC 2.5.1.-). Catalysed by O-succinylhomoserine sulfhydrylase: metZ (IMCC3317_37300).
* L-Cysteine <=> Pyruvate. L-Cysteine + H2O <=> Hydrogen sulfide + Pyruvate + Ammonia (R00782, EC 4.4.1.1, 4.4.1.13). Catalysed by cystathionine gamma-lyase: metC; cysteine-S-conjugate beta-lyase: metB.
* L-Cysteine => 3-Sulfino-L-alanine. L-Cysteine + Oxygen <=> 3-Sulfino-L-alanine (R00893, EC 1.13.11.20). Catalysed by cysteine dioxygenase: cdoA (IMCC3317_38240).
* 3-Sulfino-L-alanine => 3-Sulfinylpyruvate. 3-Sulfino-L-alanine + 2-Oxoglutarate <=> 3-Sulfinylpyruvate + L-Glutamate (R02619, EC 2.6.1.1). Catalysed by aspartate aminotransferase: IMCC3317_39010, aspC (IMCC3317_40080).
* Mercaptopyruvate => Pyruvate. Mercaptopyruvate + Thioredoxin <=> Hydrogen sulfide + Pyruvate + Thioredoxin disulfide (R03105, EC 2.8.1.2). Catalysed by thiosulfate/3-mercaptopyruvate sulfurtransferase: sseA (IMCC3317_03090).
* L-Cysteine <=> Mercaptopyruvate. L-Cysteine + 2-Oxoglutarate <=> Mercaptopyruvate + Glutamate (R00896, EC 2.6.1.1). Catalysed by aspartate aminotransferase: IMCC3317_39010, aspC.
* L-Cysteate <=> 3-Sulfopyruvate. L-Cysteate + 2-Oxoglutarate <=> 3-Sulfopyruvate + L-Glutamate (R02433, EC 2.6.1.1). Catalysed by aspartate aminotransferase: IMCC3317_39010, aspC.
* L-Cystine => Thiocysteine. L-Cystine + H2O <=> Pyruvate + Ammonia + Thiocysteine (R02408, EC 4.4.1.1, 4.4.1.13). Catalysed by cystathionine gamma-lyase: metC; cysteine-S-conjugate beta-lyase: metB.
* L-Serine => Dehydroalanine. L-Serine <=> Dehydroalanine + H2O (R00590, EC 4.3.1.17). Catalysed by L-serine dehydratase: sdaA (IMCC3317_12100).
* O-Phospho-L-serine <=> 3-Phosphonooxypyruvate. O-Phospho-L-serine + 2-Oxoglutarate <=> 3-Phosphonooxypyruvate + L-Glutamate (R04173, EC 2.6.1.52). Catalysed by phosphoserine aminotransferase: serC (IMCC3317_08990).
* 3-Phosphonooxypyruvate <=> 3-Phospho-D-glycerate. 3-Phospho-D-glycerate + NAD+ <=> 3-Phosphonooxypyruvate + NADH + H+ (R01513, EC 1.1.1.95). Catalysed by D-3-phosphoglycerate dehydrogenase / 2-oxoglutarate reductase: IMCC3317_09000, serA (IMCC3317_32340), IMCC3317_33970.
* L-Methionine S-oxide => L-Methionine. L-Methionine + Thioredoxin disulfide + H2O <=> L-Methionine S-oxide + Thioredoxin (R02025, EC 1.8.4.14). Catalysed by L-methionine (R)-S-oxide reductase: msrC (IMCC3317_23590).
* (2R)-3-Sulfolactate <=> 3-Sulfopyruvate. (2R)-3-Sulfolactate + NAD+ <=> 3-Sulfopyruvate + NADH + H+ (R07136, EC 1.1.1.37). Catalysed by malate dehydrogenase: mdh (IMCC3317_16910).

[Modules complete in this genome]
* Methionine degradation (M00035)
* Cysteine biosynthesis, homocysteine + serine => cysteine (M00338)
